A KEGG organism pathway
Organism: Harpia harpyja (harpy eagle) (Eukaryotes > Animals > Birds > Accipitriformes)
Derived from the reference map by orthology, which does not show that the pathway is active here.
Only part of this genome's gene assignments is listed here.

Interactions and regulation (reference wiring, genes placed by orthology):
- PEX1 is linked to PEX6 (relation type not given).
- PEX6 is linked to PEX26 (relation type not given).
- PEX7 is linked to PEX5/PEX5L (relation type not given).
- PEX5/PEX5L is linked to PEX14 (relation type not given).
- PEX13 is linked to PEX14 (relation type not given).

Genes:
- IDH1 (128143732): isocitrate dehydrogenase [K00031; EC 1.1.1.42]
- IDH2 (128151424): isocitrate dehydrogenase [K00031; EC 1.1.1.42]
- XDH (128150532): xanthine dehydrogenase/oxidase [K00106; EC 1.17.1.4, 1.17.3.2]
- ACOX3 (128138889): acyl-CoA oxidase [K00232; EC 1.3.3.6]
- ACOX1 (128150677): acyl-CoA oxidase [K00232; EC 1.3.3.6]
- DDO (128139194): D-aspartate oxidase [K00272; EC 1.4.3.1]
- DAO (128146308): D-amino-acid oxidase [K00273; EC 1.4.3.3]
- PIPOX (128148707): sarcosine oxidase / L-pipecolate oxidase [K00306; EC 1.5.3.1, 1.5.3.7]
- PAOX (128146834): N1-acetylpolyamine oxidase [K00308; EC 1.5.3.13]
- PHYH (128142979): phytanoyl-CoA hydroxylase [K00477; EC 1.14.11.18]
- 128135820: carnitine O-acetyltransferase [K00624; EC 2.3.1.7]
- CRAT (128154597): carnitine O-acetyltransferase [K00624; EC 2.3.1.7]
- GNPAT (128150053): glyceronephosphate O-acyltransferase [K00649; EC 2.3.1.42]
- 128152633: bile acid-CoA:amino acid N-acyltransferase [K00659; EC 2.3.1.65, 3.1.2.27, 3.1.2.2]
- AGPS (128144612): alkyldihydroxyacetonephosphate synthase [K00803; EC 2.5.1.26]
- AGXT (128149090): alanine-glyoxylate transaminase / serine-glyoxylate transaminase / serine-pyruvate transaminase [K00830; EC 2.6.1.44, 2.6.1.45, 2.6.1.51]
- MVK (128146134): mevalonate kinase [K00869; EC 2.7.1.36]
- MLYCD (128145735): malonyl-CoA decarboxylase [K01578; EC 4.1.1.9]
- HMGCLL1 (128151690): hydroxymethylglutaryl-CoA lyase [K01640; EC 4.1.3.4]
- HMGCL (128152760): hydroxymethylglutaryl-CoA lyase [K01640; EC 4.1.3.4]
- AMACR (128136957): alpha-methylacyl-CoA racemase [K01796; EC 5.1.99.4]
- ACSL1 (128138555): long-chain-fatty-acid---CoA ligase [K01897; EC 6.2.1.3]
- ACSL5 (128147162): long-chain-fatty-acid---CoA ligase [K01897; EC 6.2.1.3]
- ACSL3 (128148749): long-chain-fatty-acid---CoA ligase [K01897; EC 6.2.1.3]
- ACSL4 (128153702): long-chain-fatty-acid---CoA ligase [K01897; EC 6.2.1.3]
- ACSL6 (128154992): long-chain-fatty-acid---CoA ligase [K01897; EC 6.2.1.3]
- NUDT12 (128136763): NAD+ diphosphatase [K03426; EC 3.6.1.22]
- NUDT13 (128147049): NAD+ diphosphatase [K03426; EC 3.6.1.22]
- CAT (128152954): catalase [K03781; EC 1.11.1.6]
- SOD2 (128140645): superoxide dismutase, Fe-Mn family [K04564; EC 1.15.1.1]
- SOD1 (128145272): superoxide dismutase, Cu-Zn family [K04565; EC 1.15.1.1]
- ABCD2 (128142816): ATP-binding cassette, subfamily D (ALD), member 2 [K05676; EC 7.6.2.4]
- ABCD3 (128147824): ATP-binding cassette, subfamily D (ALD), member 3 [K05677; EC 7.6.2.4]
- ABCD4 (128139792): ATP-binding cassette, subfamily D (ALD), member 4 [K05678; EC 7.6.2.8]
- CROT (128148791): carnitine O-octanoyltransferase [K05940; EC 2.3.1.137]
- PEX2 (128141866): peroxin-2 [K06664; EC 2.3.2.27, 2.3.2.36]
- ACAA1 (128150940): acetyl-CoA acyltransferase 1 [K07513; EC 2.3.1.16]
- EHHADH (128149283): enoyl-CoA hydratase / 3-hydroxyacyl-CoA dehydrogenase / 3,2-trans-enoyl-CoA isomerase [K07514; EC 4.2.1.17, 1.1.1.35, 5.3.3.8]
- PECR (128144118): peroxisomal trans-2-enoyl-CoA reductase [K07753; EC 1.3.1.38]
- EPHX2 (128152046): (RefSeq) LOW QUALITY PROTEIN: bifunctional epoxide hydrolase 2 [K08726; EC 3.3.2.10, 3.1.3.76]
- SLC27A5 (128135780): solute carrier family 27 (fatty acid transporter), member 2 [K08746; EC 6.2.1.-, 6.2.1.3]
- SLC27A2 (128151257): solute carrier family 27 (fatty acid transporter), member 2 [K08746; EC 6.2.1.-, 6.2.1.3]
- SCP2 (128147924): sterol carrier protein 2 [K08764; EC 2.3.1.176]
- ACOX2 (128136417): 3alpha,7alpha,12alpha-trihydroxy-5beta-cholestanoyl-CoA 24-hydroxylase [K10214; EC 1.17.99.3]
- HAO1 (128140404): (S)-2-hydroxy-acid oxidase [K11517; EC 1.1.3.15]
- HAO2 (128145230): (S)-2-hydroxy-acid oxidase [K11517; EC 1.1.3.15]
- ACOT8 (128139874): acyl-CoA thioesterase 8 [K11992; EC 3.1.2.27]
- HACL1 (128146956): 2-hydroxyacyl-CoA lyase [K12261; EC 4.1.2.63]
- HSD17B4 (128136398): (3R)-3-hydroxyacyl-CoA dehydrogenase / 3a,7a,12a-trihydroxy-5b-cholest-24-enoyl-CoA hydratase / enoyl-CoA hydratase 2 [K12405; EC 1.1.1.-, 4.2.1.107, 4.2.1.119]
- DECR2 (128134769): 2,4-dienoyl-CoA reductase [(3E)-enoyl-CoA-producing], peroxisomal [K13237; EC 1.3.1.124]
- NOS2 (128148720): nitric-oxide synthase, inducible [K13241; EC 1.14.13.39]
- PMVK (128145855): phosphomevalonate kinase [K13273; EC 2.7.4.2]
- PRDX1 (128147795): peroxiredoxin 1 [K13279; EC 1.11.1.24]
- GSTK1 (128144739): glutathione S-transferase kappa 1 [K13299; EC 2.5.1.18]
- PEX16 (128139536): peroxin-16 [K13335]
- PEX3 (128140566): peroxin-3 [K13336]
- PEX19 (128145574): peroxin-19 [K13337]
- PEX1 (128148430): peroxin-1 [K13338; EC 3.6.4.-]
- PEX6 (128150510): peroxin-6 [K13339; EC 3.6.4.-]
- PEX26 (128143480): peroxin-26 [K13340]
- PEX7 (128140535): peroxin-7 [K13341]
- PEX5 (128145210): peroxin-5 [K13342]
- PEX5L (128148981): peroxin-5 [K13342]
- PEX14 (128143934): peroxin-14 [K13343]
- PEX13 (128140383): peroxin-13 [K13344]
- PEX12 (128149633): peroxin-12 [K13345]
- PEX10 (128143957): peroxin-10 [K13346; EC 2.3.2.27]
- MPV17L2 (128147812): protein Mpv17 [K13348]
- MPV17 (128151854): protein Mpv17 [K13348]
- MPV17L (128134942): Mpv17-like protein [K13349]
- PXMP4 (128143166): peroxisomal membrane protein 4 [K13350]
- PEX11A (128151274): peroxin-11A [K13351]
- PEX11B (128146240): peroxin-11B [K13352]
- PEX11G (128148148): peroxin-11C [K13353]
- SLC25A17 (128143201): solute carrier family 25 (peroxisomal adenine nucleotide transporter), member 17 [K13354]
- NUDT19 (128146111): acyl-coenzyme A diphosphatase NUDT19, mitochondrial [K13355; EC 3.6.1.77]
- FAR2 (128143175): alcohol-forming fatty acyl-CoA reductase [K13356; EC 1.2.1.84]
- FAR1 (128152361): alcohol-forming fatty acyl-CoA reductase [K13356; EC 1.2.1.84]
- NUDT7 (128145740): peroxisomal coenzyme A diphosphatase NUDT7 [K17879; EC 3.6.1.77]

The pathway described above: Peroxisome - Harpia harpyja (harpy eagle)
KEGG pathway hhar04146
Class: Cellular Processes > Transport and catabolism

Peroxisomes are essential organelles that play a key role in redox signalling and lipid homeostasis. They contribute to many crucial metabolic processes such as fatty acid oxidation, biosynthesis of ether lipids and free radical detoxification. The biogenesis of peroxisomes starts with the early peroxins PEX3, PEX16 and PEX19 and proceeds via several steps. The import of membrane proteins into peroxisomes needs PEX19 for recognition, targeting and insertion via docking at PEX3. Matrix proteins in the cytosol are recognized by peroxisomal targeting signals (PTS) and transported to the docking complex at the peroxisomal membrane. Peroxisomes' deficiencies lead to severe and often fatal inherited peroxisomal disorders (PD). PDs are usually classified in two groups. The first group is disorders of peroxisome biogenesis which include Zellweger syndrome, and the second group is single peroxisomal enzyme deficiencies.
